MapMan bin: RNA processing > organelle machinery > pre-mRNA splicing > mitochondrial RNA splicing > group-II intron splicing > splicing factor (MISF74)
Species: Populus trichocarpa
Database: MapMan bin assignment (PLAZA 5.0)
Identifier: 16.11.4.2.1.12
Parent bin: RNA processing > organelle machinery > pre-mRNA splicing > mitochondrial RNA splicing > group-II intron splicing

Genes assigned to this bin (1):
- LOC7455364 (pentatricopeptide repeat-containing protein At4g01400, mitochondrial)
